# Lipopolysaccharide biosynthesis - Shouchella clausii
KEGG pathway bcl00540
Organism: Shouchella clausii (Prokaryotes > Bacteria > Bacilli > Shouchella)
Derived from the reference map by orthology, which does not show that the pathway is active here.
Class: Metabolism > Glycan biosynthesis and metabolism

Lipopolysaccharide (LPS) is the major component of the outer membrane of Gram-negative bacteria consisting of three domains: a hydrophobic anchor called lipid A, a non-repeating core oligosaccharide (OS) and a repetitive glycan polymer called O-antigen or O-polysaccharide (O-PS). The enzymes for the biosynthesis of lipid A are well conserved among Gram-negative bacterial species. The core OS connecting lipid A with O-antigen is divided into inner and outer parts. Five core types, K-12 and R1-R4, are identified in Escherichia coli, with the common inner part composed of Kdo (ketodeoxyoctulosonic acid) and Hep (heptose) residues and the outer part made of various sugar residues. O-antigen is the most variable part used for serotyping of pathogenic Escherichia coli, where about 170 types are known. All three domains are involved in toxicity, pathogenicity, antimicrobial resistance and other activities.

Reactions:
D-glycero-beta-D-manno-Heptose 1,7-bisphosphate => D-glycero-beta-D-manno-Heptose 1-phosphate. D-glycero-beta-D-manno-Heptose 1,7-bisphosphate + H2O <=> D-glycero-beta-D-manno-Heptose 1-phosphate + Orthophosphate (R05647, EC 3.1.3.82). Catalysed by D-glycero-D-manno-heptose 1,7-bisphosphate phosphatase: ABC1953.
D-glycero-alpha-D-manno-Heptose 1,7-bisphosphate => D-glycero-alpha-D-manno-Heptose 1-phosphate. D-glycero-alpha-D-manno-Heptose 1,7-bisphosphate + H2O <=> D-glycero-alpha-D-manno-Heptose 1-phosphate + Orthophosphate (R09771, EC 3.1.3.83). Catalysed by D-glycero-D-manno-heptose 1,7-bisphosphate phosphatase: ABC1953.

Compounds on the reference map, across all species:
UDP-N-acetyl-alpha-D-glucosamine; D-Ribulose 5-phosphate; Acyl-carrier protein; D-Arabinose 5-phosphate; 3-Deoxy-D-manno-octulosonate; Octadecanoyl-[acyl-carrier protein]; CMP-3-deoxy-D-manno-octulosonate; 3-Deoxy-D-manno-octulosonate 8-phosphate; UDP-2,3-bis(3-hydroxytetradecanoyl)glucosamine; UDP-3-O-(3-hydroxytetradecanoyl)-N-acetylglucosamine; Lipid X; 2,3,2'3'-Tetrakis(3-hydroxytetradecanoyl)-D-glucosaminyl-1,6-beta-D-glucosamine 1,4'-bisphosphate; Lipid A disaccharide; Dodecanoyl-[acyl-carrier protein]; Sedoheptulose 7-phosphate; Tetradecanoyl-[acp]; UDP-3-O-(3-hydroxytetradecanoyl)-D-glucosamine; 3-Deoxy-D-manno-octulosonyl-lipid IV(A); KDO2-lipid IVA; KDO2-lipid A; Lauroyl-KDO2-lipid IV(A); ADP-D-glycero-beta-D-manno-heptose; ADP-L-glycero-beta-D-manno-heptose; D-glycero-beta-D-manno-Heptose 7-phosphate; D-glycero-beta-D-manno-Heptose 1-phosphate; D-glycero-beta-D-manno-Heptose 1,7-bisphosphate; 4-O-Phospho-alpha-Kdo-(2->6)-lipid IVA; D-glycero-alpha-D-manno-Heptose 7-phosphate; D-glycero-alpha-D-manno-Heptose 1,7-bisphosphate; D-glycero-alpha-D-manno-Heptose 1-phosphate; GDP-D-glycero-alpha-D-manno-heptose; Lipid IIA; alpha-Kdo-(2->4)-alpha-Kdo-(2->6)-[4-P-L-Ara4N]-lipid A; (9Z)-Hexadec-9-enoyl-KDO2-lipid IV(A); KDO2-lipid A 1-diphosphate; PEtN-KDO2-lipid A; KDO2-lipid A 1-(2-aminoethyl diphosphate); KDO2-lipid A 1,4'-bis(2-aminoethyl diphosphate); Lipid IVB; Deacyl-lipid IVB; Deacyl-lipid IVA; H. pylori KDO2-lipid A; Palmitoleoyl-myristoyl-KDO2-lipid A; 3'-O-Deacylated KDO2-lipid A; C16-KDO2-lipid A; 1-Dephospho-KDO2-lipid A; 1-PEtN-KDO2-lipid A; 1-PEtN-KDO-lipid A; 4'-Dephosphorylated 1-PEtN-KDO-lipid A; H. pylori KDO-lipid A; Stearoyl-KDO2-lipid IVA; Lipid IIB; (S)-2-Hydroxymyristate-modified lipid A; H. pylori KDO2-lipid IVA

Related pathways:
Pentose phosphate pathway; Amino sugar and nucleotide sugar metabolism
